Dimethylallyl diphosphate biosynthesis in Aeromonas dhakensis

Class: Isoprenoid biosynthesis. Proteins placed by automatic annotation (unreviewed entries).

Sub-pathway: dimethylallyl diphosphate from (2E)-4-hydroxy-3-methylbutenyl diphosphate
Step 1 of 1: 4-hydroxy-3-methylbut-2-enyl diphosphate reductase (EC 1.17.7.4). Genes: ispH (HMPREF1171_04239, K1K238)
  dimethylallyl diphosphate + 2 oxidized [2Fe-2S]-[ferredoxin] + H2O = (2E)-4-hydroxy-3-methylbut-2-enyl diphosphate + 2 reduced [2Fe-2S]-[ferredoxin] + 2 H(+) [RHEA:24825]
  isopentenyl diphosphate + 2 oxidized [2Fe-2S]-[ferredoxin] + H2O = (2E)-4-hydroxy-3-methylbut-2-enyl diphosphate + 2 reduced [2Fe-2S]-[ferredoxin] + 2 H(+) [RHEA:24488]
